L-tryptophan biosynthesis in Rhizobium album

Class: Amino-acid biosynthesis. Proteins placed by automatic annotation (unreviewed entries).

Sub-pathway: L-tryptophan from chorismate
Step 1 of 5: anthranilate synthase (EC 4.1.3.27). Genes: DEM27_04290 (A0A2U2DU82)
  chorismate + L-glutamine = anthranilate + pyruvate + L-glutamate + H(+) [RHEA:21732]
Step 2 of 5: anthranilate phosphoribosyltransferase (EC 2.4.2.18). Genes: trpD (DEM27_08685, A0A2U2DTB9)
  N-(5-phospho-beta-D-ribosyl)anthranilate + diphosphate = 5-phospho-alpha-D-ribose 1-diphosphate + anthranilate [RHEA:11768]
Step 3 of 5: phosphoribosylanthranilate isomerase (EC 5.3.1.24). Genes: trpF (DEM27_29685, A0A2U2DHF6)
  N-(5-phospho-beta-D-ribosyl)anthranilate = 1-(2-carboxyphenylamino)-1-deoxy-D-ribulose 5-phosphate [RHEA:21540]
Step 4 of 5: indole-3-glycerol-phosphate synthase (EC 4.1.1.48). Genes: trpC (DEM27_08690, A0A2U2DT15)
  1-(2-carboxyphenylamino)-1-deoxy-D-ribulose 5-phosphate + H(+) = (1S,2R)-1-C-(indol-3-yl)glycerol 3-phosphate + CO2 + H2O [RHEA:23476]
Step 5 of 5: tryptophan synthase (EC 4.2.1.20). Genes: trpB (DEM27_29690, A0A2U2DHF2), trpA (DEM27_29695, A0A2U2DHK6), trpB (DEM27_00275, A0A2U2DWI2)
  (1S,2R)-1-C-(indol-3-yl)glycerol 3-phosphate + L-serine = D-glyceraldehyde 3-phosphate + L-tryptophan + H2O [RHEA:10532]
